Prephenate biosynthesis in Candidatus Desulforudis audaxviator MP104C

Class: Metabolic intermediate biosynthesis. Proteins placed by automatic annotation (unreviewed entries).

Sub-pathway: prephenate from chorismate
Step 1 of 1: chorismate mutase (EC 5.4.99.5). Genes: Daud_1194 (B1I403)
  chorismate = prephenate [RHEA:13897]
